Organism: Kalanchoe laxiflora
Source: KlaxifloraCyc enzyme list, placed on PMN pathways by enzyme name (computationally predicted pathway/genome database)

Reaction steps:
1. S-methyl-5'-thioadenosine + phosphate => adenine + S-methyl-5-thio-α-D-ribose 1-phosphate (EC 2.4.2.28)
   enzyme: S-methyl-5'-thioadenosine phosphorylase, encoded by Kalax.0385s0029, Kalax.0011s0104, Kalax.0785s0016

Genes (3): Kalax.0385s0029, Kalax.0011s0104, Kalax.0785s0016

This is the pathway S-methyl-5'-thioadenosine degradation II

Identifier: PWY-6756
Synonyms: methylthioadenosine degradation II
Pathway class: S-methyl-5'-thioadenosine Degradation
Evidence in the reference record: computational
